Organism: Candidatus Doolittlea endobia. Proteins placed by automatic annotation (unreviewed entries).

Sub-pathway: D-ribulose 5-phosphate from D-glucose 6-phosphate (oxidative stage)
Step 1 of 3: glucose-6-phosphate dehydrogenase (NADP(+)) (EC 1.1.1.49); glucose-6-phosphate dehydrogenase [NAD(P)(+)] (EC 1.1.1.363). Genes: zwf (MHIR_DE00012, A0A143WRR7)
  D-glucose 6-phosphate + NADP(+) = 6-phospho-D-glucono-1,5-lactone + NADPH + H(+) [RHEA:15841]
Step 2 of 3: 6-phosphogluconolactonase (EC 3.1.1.31). Genes: pgl (MHIR_DE00263, A0A143WSR9)
  6-phospho-D-glucono-1,5-lactone + H2O = 6-phospho-D-gluconate + H(+) [RHEA:12556]
Step 3 of 3: phosphogluconate dehydrogenase (NADP(+)-dependent, decarboxylating) (EC 1.1.1.44). Genes: gnd (MHIR_DE00640, A0A143WT10)
  6-phospho-D-gluconate + NADP(+) = D-ribulose 5-phosphate + CO2 + NADPH [RHEA:10116]

Pathway: pentose phosphate pathway (carbohydrate degradation) in Candidatus Doolittlea endobia.
